EMBL GEMs Natronohydrobacter thiooxidans AH01: Methionine Metabolism
Organism: Natronohydrobacter thiooxidans AH01
19 reactions and 14 genes.
The model file names no subsystems; reactions are grouped by the subsystem or pathway that their identifiers have in BiGG, VMH, KEGG or MetaCyc, so a group may be only a fragment of its pathway.

reaction | equation | compartment | EC | gene rule | PMID
Homoserine O trans acetylase | Acetyl-CoA + L-Homoserine <=> CoA + O Acetyl L homoserine | cytosol | 2.3.1.31 | WP_071796981.1 or WP_071799160.1 | -
O acetylhomoserine  thiol  lyase | Hydrogen sulfide + O Acetyl L homoserine => Acetate + H+ + L-Homocysteine | cytosol | 2.5.1.49 | WP_071796981.1 or WP_071799129.1 | -
Adenosylhomocysteinase | S-Adenosyl-L-homocysteine + H2O <=> Adenosine + L-Homocysteine | cytosol | 3.3.1.1 | WP_071794958.1 | -
Methionine synthase | 5-Methyltetrahydrofolate + L-Homocysteine => H+ + L-Methionine + 5,6,7,8-Tetrahydrofolate | cytosol | 2.1.1.13 | WP_071797282.1 or WP_071798371.1 | -
Methionine adenosyltransferase | ATP + H2O + L-Methionine => S-Adenosyl-L-methionine + Phosphate + Diphosphate | cytosol | 2.5.1.6 | WP_071795793.1 | -
Cytosine 5 methyltransferase | S-Adenosyl-L-methionine + Cytosine <=> S-Adenosyl-L-homocysteine + H+ + 5-Methylcytosine | cytosol | 2.1.1.37 | - | -
S-adenosylhomocysteine nucleosidase | S-Adenosyl-L-homocysteine + H2O => Adenine + S-Ribosyl-L-homocysteine | cytosol | 3.2.2.9 | WP_071798868.1 | -
Methionine g lyase | H2O + L-Methionine => 2-Oxobutanoate + Ammonium + Methanethiol | cytosol | 4.4.1.11 | WP_071799129.1 | -
Methionine oxidation (spontaneous) | Hydrogen peroxide + L-Methionine => H2O + L-Methionine Sulfoxide | cytosol | - | none (spontaneous) | -
L-methionine-S-oxide reductase | L-Methionine Sulfoxide + Reduced thioredoxin => H2O + L-Methionine + Oxidized thioredoxin | cytosol | 1.8.4.14 | WP_071797831.1 or (WP_071795636.1 and WP_071797588.1) or (WP_071797588.1 and WP_071799353.1) | -
Methionine oxidation 2 (spontaneous) | Hydrogen peroxide + L-Methionine => H2O + L-methionine-R-sulfoxide | cytosol | - | none (spontaneous) | -
L-methionine-R-sulfoxide reductase | L-methionine-R-sulfoxide + Reduced thioredoxin => H2O + L-Methionine + Oxidized thioredoxin | cytosol | 1.8.4.14 | WP_071796413.1 or WP_071797831.1 or (WP_071795636.1 and WP_071796413.1) or (WP_071796413.1 and WP_071799353.1) | -
Metb1 | L-Cysteine + O Acetyl L homoserine => Acetate + L-Cystathionine + H+ | cytosol | 2.5.1.48 | WP_071799129.1 | -
Cystathionine g lyase | L-Cystathionine + H2O => 2-Oxobutanoate + L-Cysteine + Ammonium | cytosol | 4.4.1.1 | WP_071799129.1 | -
O-succinylhomoserine lyase (L-cysteine) | L-Cysteine + O-Succinyl-L-homoserine => L-Cystathionine + H+ + Succinate | cytosol | 2.5.1.48 | WP_071796981.1 or WP_071799129.1 | -
Cystathionine b-lyase | L-Cystathionine + H2O => L-Homocysteine + Ammonium + Pyruvate | cytosol | 4.4.1.8 | WP_071796062.1 or WP_071796981.1 or WP_071799129.1 | -
Homoserine O-succinyltransferase | L-Homoserine + Succinyl-CoA => CoA + O-Succinyl-L-homoserine | cytosol | 2.3.1.46 | WP_071799160.1 | -
O-succinylhomoserine lyase (H2S) | Hydrogen sulfide + O-Succinyl-L-homoserine => H+ + L-Homocysteine + Succinate | cytosol | 2.5.1.48 | WP_071796981.1 or WP_071799129.1 | -
O succinylhomoserine lyase  elimination   reversible | H2O + O-Succinyl-L-homoserine => 2-Oxobutanoate + H+ + Ammonium + Succinate | cytosol | 4.2.99.9 | WP_071799129.1 | -

Genes: WP_071794958.1, WP_071798868.1, WP_071796981.1, WP_071799129.1, WP_071796062.1, WP_071799160.1, WP_071795793.1, WP_071797282.1, WP_071798371.1, WP_071797831.1, WP_071795636.1, WP_071797588.1, WP_071799353.1, WP_071796413.1